Alkane degradation in Pseudomonas mucidolens

Class: Hydrocarbon metabolism. Proteins placed by automatic annotation (unreviewed entries).

Other members. Genes: SAMN05216202_4746 (A0A1H2NUX9)
